L-methionine biosynthesis via de novo pathway in Hydrocarboniclastica marina

Class: Amino-acid biosynthesis. Proteins placed by automatic annotation (unreviewed entries).

Sub-pathway: L-homoserine from L-aspartate
Step 1 of 3: aspartate kinase (EC 2.7.2.4). Genes: soil367_10535 (A0A4P7XII1)
  L-aspartate + ATP = 4-phospho-L-aspartate + ADP [RHEA:23776]
Step 2 of 3: aspartate-semialdehyde dehydrogenase (EC 1.2.1.11). Genes: asd (soil367_09865, A0A4P7XGR7)
  L-aspartate 4-semialdehyde + phosphate + NADP(+) = 4-phospho-L-aspartate + NADPH + H(+) [RHEA:24284]
Step 3 of 3: homoserine dehydrogenase (EC 1.1.1.3). Genes: soil367_04660 (A0A4P7XEG1)
  L-homoserine + NAD(+) = L-aspartate 4-semialdehyde + NADH + H(+) [RHEA:15757]

Sub-pathway: O-succinyl-L-homoserine from L-homoserine
Step 1 of 1: homoserine O-succinyltransferase (EC 2.3.1.46). Genes: metXS (soil367_01815, A0A4P7XLF8)
  L-homoserine + succinyl-CoA = O-succinyl-L-homoserine + CoA [RHEA:22008]

Sub-pathway: L-homocysteine from O-succinyl-L-homoserine
Step 1 of 1. Genes: metZ (soil367_09810, A0A4P7XGQ9)
  O-succinyl-L-homoserine + hydrogen sulfide = L-homocysteine + succinate [RHEA:27826]

Sub-pathway: L-methionine from L-homocysteine (MetE route)
Step 1 of 1: 5-methyltetrahydropteroyltriglutamate--homocysteine S-methyltransferase (EC 2.1.1.14). Genes: metE (soil367_10495, A0A4V1D8T7)
  5-methyltetrahydropteroyltri-L-glutamate + L-homocysteine = tetrahydropteroyltri-L-glutamate + L-methionine [RHEA:21196]

Sub-pathway: L-methionine from L-homocysteine (MetH route)
Step 1 of 1: methionine synthase (EC 2.1.1.13). Genes: soil367_09665 (A0A4P7XI46)
  (6S)-5-methyl-5,6,7,8-tetrahydrofolate + L-homocysteine = (6S)-5,6,7,8-tetrahydrofolate + L-methionine [RHEA:11172]
